Alzheimer's disease and miRNA effects
Mus musculus pathway, WikiPathways WP2059
This pathway was inferred from Homo sapiens pathway WP2059.gpml (WP2059_r140453) with a 90.0% conversion rate.
Classified as: Alzheimer's disease pathway; disease pathway; Alzheimer's disease

This pathway displays current genes, proteolytic events and other processes associated with the progression of Alzheimer's disease. Note: mitochondrial associated genes Cx I through Cx V are not currently included, as these correspond to over a hundred distinct factors. 
Protein phosphorylation sites were added based on information from PhosphoSitePlus (R), www.phosphosite.org.


Proteins on this pathway have targeted assays available via the CPTAC Assay Portal

Steps of the pathway (the order is not curated; it follows the arrows of the diagram):
1. App -> App (dashed line)
2. App -> App [neuron] (catalysed by (Psenen, Psen1, Ncstn, Aph1a, Psen2, Aph1b); dashed line)
3. Mapt [neuron] => Neurofibrillary tangles [neuron]
4. Neurofibrillary tangles [neuron] -| Cx I [mitochondria]
5. Mir101a -> App (PMID 22285895)
6. App is linked to Nae1 [neuron]
7. App is linked to Apbb1 [neuron]
8. App -| Gapdh [neuron]
9. App -> App [neuron] + App (catalysed by Bace1 [neuron]; dashed line)
10. Nae1 [neuron] -> [Apoptosis] [neuron] (dashed line)
11. Apbb1 [neuron] -> [APP processing] [neuron] (dashed line)
12. Gapdh [neuron] -> Decreased energy production? [neuron] (dashed line)
13. App [neuron] -> Amyloid beta (beta-amyloid protein 40, beta-amyloid protein 42) (dashed line)
14. App [neuron] -> APP Intracellular domain [neuron] (catalysed by (Psenen, Psen1, Ncstn, Aph1a, Psen2, Aph1b); dashed line)
15. Amyloid beta (beta-amyloid protein 40, beta-amyloid protein 42) -> Oligomeric intracellular AB (beta-amyloid protein 40, beta-amyloid protein 42) (dashed line)
16. Amyloid beta (beta-amyloid protein 40, beta-amyloid protein 42) -> Degradation (catalysed by Ide (itself inhibited by Sequestration of IDE), Mme; dashed line)
17. Amyloid beta (beta-amyloid protein 40, beta-amyloid protein 42) -> (Lpl, Apoe)
18. Amyloid beta (beta-amyloid protein 40, beta-amyloid protein 42) -> Oligomeric amyloid beta (beta-amyloid protein 40, beta-amyloid protein 42) (dashed line)
19. Oligomeric intracellular AB (beta-amyloid protein 40, beta-amyloid protein 42) -| Cx IV [mitochondria]
20. Oligomeric intracellular AB (beta-amyloid protein 40, beta-amyloid protein 42) -| Hsd17b10 [mitochondria]
21. Oligomeric intracellular AB (beta-amyloid protein 40, beta-amyloid protein 42) => Ppid [mitochondria]
22. Cx IV [mitochondria] -> ATP depletion; Fall in mitochondrial membrane potential; Increased ROS (dashed line)
23. ATP depletion; Fall in mitochondrial membrane potential; Increased ROS -> Cell death [neuron] (dashed line)
24. Hsd17b10 [mitochondria] -> ATP depletion; Fall in mitochondrial membrane potential; Increased ROS (dashed line)
25. (Lpl, Apoe) -> Lrp1 (PMID 30741722)
26. Lrp1 -> Concentrated into endosome/lysosome [neuron] (dashed line)
27. Concentrated into endosome/lysosome [neuron] -> AB Aggregation [neuron]
28. Oligomeric amyloid beta (beta-amyloid protein 40, beta-amyloid protein 42) -> (Fas, Tnfrsf1a)
29. Oligomeric amyloid beta (beta-amyloid protein 40, beta-amyloid protein 42) -> GPCR
30. Oligomeric amyloid beta (beta-amyloid protein 40, beta-amyloid protein 42) -> Aggr. amyloid
31. Oligomeric amyloid beta (beta-amyloid protein 40, beta-amyloid protein 42) -> Grin1:Grin2a:Grin2b:Grin2c:Grin2d complex
32. Oligomeric amyloid beta (beta-amyloid protein 40, beta-amyloid protein 42) -> Cacna1c:Cacna1d:Cacna1f:Cacna1s complex
33. Oligomeric amyloid beta (beta-amyloid protein 40, beta-amyloid protein 42) -> Senile plaque (dashed line)
34. Oligomeric amyloid beta (beta-amyloid protein 40, beta-amyloid protein 42) -> Chrna7 [neuron]
35. Oligomeric amyloid beta (beta-amyloid protein 40, beta-amyloid protein 42) -> (Dkk1, Dkk2, Dkk4) (dashed line)
36. Oligomeric amyloid beta (beta-amyloid protein 40, beta-amyloid protein 42) -> Ager [neuron]
37. Oligomeric amyloid beta (beta-amyloid protein 40, beta-amyloid protein 42) -> Hydrogen peroxide (also taking part, side not shown in the drawing: Fe²⁺, Cu⁺)
38. (Fas, Tnfrsf1a) -> Fadd [neuron]
39. Fadd [neuron] -> Casp8 [neuron]
40. Casp8 [neuron] -> Bid [neuron]
41. Casp8 [neuron] -> Casp3 [neuron]
42. Casp3 [neuron] -> Cell death [neuron] (dashed line)
43. GPCR -> GNAQ [neuron]
44. GNAQ [neuron] -> (Plcb1, Plcb2, Plcb3, Plcb4)
45. (Plcb1, Plcb2, Plcb3, Plcb4) -> IP3 [neuron]
46. IP3 [neuron] -> (Itpr1, Itpr2, Itpr3)
47. (Itpr1, Itpr2, Itpr3) -> Ca²⁺ [neuron]
48. Ca²⁺ [neuron] -> Ca²⁺ [mitochondria] (catalysed by Mcu [mitochondria]; dashed line)
49. Ca²⁺ [neuron] -> (Calm1, Calm2, Calm3, Calml3, Calm5, Calml4, CALML6)
50. Ca²⁺ [neuron] -> (Mapk1, Mapk3) (dashed line)
51. Ca²⁺ [neuron] -> Ppp3ca:Ppp3cb:Ppp3cc:Ppp3r1:Ppp3r2 complex
52. Ca²⁺ [neuron] -> (Capn1, Capn2)
53. Ca²⁺ [neuron] -> Nos1 [neuron]
54. (Calm1, Calm2, Calm3, Calml3, Calm5, Calml4, CALML6) -> (Ppp3ca, Ppp3cb, Ppp3cc, Ppp3r1, Ppp3r2)
55. (Ppp3ca, Ppp3cb, Ppp3cc, Ppp3r1, Ppp3r2) -> Bad {P} [neuron]
56. (Mapk1, Mapk3) -> Casp3 [neuron]
57. Ppp3ca:Ppp3cb:Ppp3cc:Ppp3r1:Ppp3r2 complex -> Gsk3b [neuron]
58. Gsk3b [neuron] -> Mapt {P} [neuron] (PMID 27807401)
59. Mapt {P} [neuron] -> (Tau-p)n [neuron] (dashed line)
60. (Tau-p)n [neuron] -> Paired helical filaments [neuron] (dashed line)
61. (Tau-p)n [neuron] -| Microtubule (Tuba1b, TUBA3E, Tuba3b, Tuba8, Tuba4a, Tuba1a, Tubal3, Tuba1c, Tubb3, Tubb4a, Tubb4b, Tubb5, TUBB8, Tubb2b, Tubb2a, Tubb1, Tubb6)
62. Paired helical filaments [neuron] -> Neurofibrillary tangles [neuron] (dashed line)
63. Neurofibrillary tangles [neuron] -> Cell death [neuron] (dashed line)
64. Nos1 [neuron] -> NO [neuron]
65. NO [neuron] -> ONOO- [neuron]
66. ONOO- [neuron] -> Mitochondrial dysfunction ([Protein oxidation], [Apoptosis], [DNA damage], [Inflammation], [Lipid peroxidation]) (dashed line)
67. Mitochondrial dysfunction ([Protein oxidation], [Apoptosis], [DNA damage], [Inflammation], [Lipid peroxidation]) -> Cell death [neuron] (dashed line)
68. Grin1:Grin2a:Grin2b:Grin2c:Grin2d complex catalyses Grin2d [neuron]
69. Senile plaque -> Microglia
70. (Dkk1, Dkk2, Dkk4) -| Wnt (Wnt3a, Wnt7a, Wnt11, Wnt1, Wnt5b, Wnt2, Wnt2b, Wnt6, Wnt5a, Wnt16, Wnt4, Wnt3, Wnt10b, Wnt7b, Wnt10a) (PMID 27807401)
71. Wnt (Wnt3a, Wnt7a, Wnt11, Wnt1, Wnt5b, Wnt2, Wnt2b, Wnt6, Wnt5a, Wnt16, Wnt4, Wnt3, Wnt10b, Wnt7b, Wnt10a) -> (Fzd3, Fzd8, Lrp5, Fzd10, Fzd7, Sfrp4, Fzd1, Lrp6, Fzd6, Fzd5, Fzd9, Fzd2)
72. (Fzd3, Fzd8, Lrp5, Fzd10, Fzd7, Sfrp4, Fzd1, Lrp6, Fzd6, Fzd5, Fzd9, Fzd2) -> Dvl3:Peg12:2xCsnk1e:Dvl2:Dvl1:Frat2 complex
73. Dvl3:Peg12:2xCsnk1e:Dvl2:Dvl1:Frat2 complex -| Gsk3b [neuron]
74. Gsk3b [neuron] -> Mapt {P} [neuron]
75. Gsk3b [neuron] -| Ctnnb1 {P at Thr41, P at Ser33, P at Ser37} [neuron]
76. Ager [neuron] -> (Nras, Kras, Hras)
77. Ager [neuron] -> (Cybb, Nox1, Nox4)
78. (Nras, Kras, Hras) -> (Raf1, Araf, Braf)
79. (Raf1, Araf, Braf) -> (Map2k1 {P at Ser222, P at Ser218}, Map2k2 {P at Ser226, P at Ser222})
80. (Map2k1 {P at Ser222, P at Ser218}, Map2k2 {P at Ser226, P at Ser222}) -> (Mapk1 {P at Thr185, P at Tyr187}, Mapk3 {P at Tyr204, P at Thr202})
81. (Mapk1 {P at Thr185, P at Tyr187}, Mapk3 {P at Tyr204, P at Thr202}) -> (Nfkb1, Rela)
82. (Nfkb1, Rela) -> (Nos2, Tnf, Il1a, Il1b, Ptgs2, Il6, Csf1)
83. (Nos2, Tnf, Il1a, Il1b, Ptgs2, Il6, Csf1) -> Reduction in LTP [neuron]
84. (Cybb, Nox1, Nox4) -> superoxide [neuron]
85. superoxide [neuron] -> (Nfkb1, Rela)
86. Hydrogen peroxide -> Neuronal Injury [neuron] (dashed line)
87. APP Intracellular domain [neuron] -> ([Induction of apoptosis], [Modulation of gene expression]) (dashed line)
88. ([Induction of apoptosis], [Modulation of gene expression]) -> Cell death [neuron] (dashed line)
89. Insulin resistance -> Hyperinsulinemia
90. Hyperinsulinemia -> Sequestration of IDE
91. (Mir29a, Mir29b-1, Mir29c, Mir124a-3, Mir9-1) -| Bace1 [neuron] (PMID 22285895, 18434550)
92. (Rtn3, Rtn4) -| Bace1 [neuron]
93. MPTP (Ppif:Slc25a4:Slc25a5:SLC25A6:VDAC1:Vdac2:Vdac3:Slc25a31 complex) -> Cycs [neuron] (promoted by Bad {P} [neuron], Bid [neuron]; dashed line)
94. Cycs [neuron] -> Casp9 [neuron]
95. Casp9 [neuron] -> Casp3 [neuron]
96. Mir375 [neuron] -| Casp3 [neuron] (PMID 20584986, 22921398, 18829576)
97. Mir21a [neuron] -| Fas (PMID 20048743)
98. Mir21a [neuron] -| GNAQ [neuron] (PMID 20048743)
99. Mir138-2 -| (Lpl, Apoe) (PMID 20486779)
100. Mir21a [neuron] -| Apaf1 [neuron] (PMID 18829576)
101. Apaf1 [neuron] -> Casp9 [neuron]
102. Ca²⁺ -> Ca²⁺ [neuron] + ER stress [neuron] + Il1b + Tnf (promoted by Anterograde cargo)
103. Snca -> Snca (dashed line)
104. Snca -> Senile plaque (dashed line)
105. (beta-amyloid protein 40, beta-amyloid protein 42) -| Proteasome 20S catalytic core (p45); 19S regulator (Psma2:Psmb1:Psma5:Psmb4:Psmb2:Psma3:Psma7:Psma1:Psmb6:Psma6:Psmb5:Psma4:Psmb7:Psmb3:Psma8:Psmd8:Sem1:Psmd1:Psmc6:Psmc5:Psmc4:Psmc3:Psmc2:Psmc1:Psmd7:Psmd6:Gm9774 (Adrm1b):Psmd4:Psmd3:Psmd2:Psmd14:Psmd13:Psmd12:Psmd9 complex)
106. Proteasome 20S catalytic core (p45); 19S regulator (Psma2:Psmb1:Psma5:Psmb4:Psmb2:Psma3:Psma7:Psma1:Psmb6:Psma6:Psmb5:Psma4:Psmb7:Psmb3:Psma8:Psmd8:Sem1:Psmd1:Psmc6:Psmc5:Psmc4:Psmc3:Psmc2:Psmc1:Psmd7:Psmd6:Gm9774 (Adrm1b):Psmd4:Psmd3:Psmd2:Psmd14:Psmd13:Psmd12:Psmd9 complex) -> ER stress [neuron] (dashed line)
107. ER stress [neuron] -> Casp12 [neuron] (dashed line)
108. Casp12 [neuron] -> Casp3 [neuron]
109. Ca²⁺ [neuron] -> Ca²⁺ [neuron] (catalysed by (Atp2a2, Atp2a1, Atp2a3); PMID 29890840)
110. (Psen1, Psen2) -> Ryr3 [neuron]
111. (Psen1, Psen2) -> (Itpr1, Itpr2, Itpr3)
112. (Psen1, Psen2) -| Eif2ak3 [neuron]
113. (Psen1, Psen2) -| Ern1 [neuron]
114. (Psen1, Psen2) -| Atf6 [neuron] (dashed line)
115. Ryr3 [neuron] -> Ca²⁺ [neuron]
116. Eif2ak3 [neuron] -> Eif2s1 [neuron]
117. Eif2s1 [neuron] -> Atf4 [neuron]
118. Atf4 [neuron] -> Antioxidant responses Amino acid metabolism (Ddit3)
119. Ern1 [neuron] -> Xbp1 [neuron]
120. Ern1 [neuron] is linked to Traf2 [neuron]
121. Xbp1 [neuron] -> ER chaperones ERAD [neuron]
122. Traf2 [neuron] -> Map3k5 [neuron]
123. Map3k5 [neuron] -> Gm49320 (Map2k7) [neuron]
124. Gm49320 (Map2k7) [neuron] -> (Mapk8 {P at Tyr185, P at Thr183}, Mapk10 {P at Ser407}, Mapk9 {P at Thr183, P at Ser407, P at Thr404})
125. (Mapk8 {P at Tyr185, P at Thr183}, Mapk10 {P at Ser407}, Mapk9 {P at Thr183, P at Ser407, P at Thr404}) -> Cell death [neuron] (dashed line)
126. Atf6 [neuron] -> Atf6 [neuron]
127. Atf6 [neuron] -> ER chaperones (Ddit3, Xbp1)
128. Ca²⁺ -> Ca²⁺ [neuron] (catalysed by Cacna1c:Cacna1d:Cacna1f:Cacna1s complex)
129. Ca²⁺ [neuron] -> Ca²⁺ [neuron] (catalysed by (Psen1, Psen2))
130. Ca²⁺ -> Ca²⁺ [neuron] (catalysed by Chrna7 [neuron])
131. (beta-amyloid protein 40, beta-amyloid protein 42) -> Map3k5 [neuron]
132. Mir34c [neuron] -| Mapt {P} [neuron] (PMID 23423488)
133. Cdk5r1 [neuron] cleaves Cdk5r1 [neuron] (catalysed by (Capn1, Capn2))
134. Cdk5r1 [neuron] -> Mapt {P} [neuron]
135. Cdk5 [neuron] -> Mapt {P} [neuron]
136. (Casp3, Casp7) -> Mapt {P} [neuron]
137. Mir21a [neuron] -| Casp3 [neuron] (PMID 18829576)
138. Mir132 [neuron] -| Casp7 [neuron] (PMID 17612493)
139. Psen1 [neuron] -> Gsk3b [neuron]
140. Gsk3b [neuron] -| Kinesin 1 (Klc3, Kif5a, Kif5b, Kif5c, Klc1, Klc2 {P at Ser608}, Klc4)
141. AGEs binds Ager [neuron]
142. Mir21a -| Il1b (PMID 21131358)
143. Il1b -> Neuronal Injury [neuron] (dashed line)
144. Ambra1 [neuron] -> Becn1 {P at Ser30} [neuron]
145. (Atg2a, Atg2b) is linked to (Wipi1, Wipi2)
146. Tnf binds Tnfrsf1a
147. Tnfrsf1a -> (Eif2ak2, Mapk8, Mapk9, Mapk10, Gpr83, Chuk, Ikbkb) (dashed line)
148. (Eif2ak2, Mapk8, Mapk9, Mapk10, Gpr83, Chuk, Ikbkb) -| (Irs2, Irs1 {P at Tyr1179, P at Tyr896, P at Tyr989}, Irs4)
149. (Irs2, Irs1 {P at Tyr1179, P at Tyr896, P at Tyr989}, Irs4) -> (Pik3ca, Pik3r1, Pik3r2, Pik3cb, Pik3cd, Pik3r3)
150. (Pik3ca, Pik3r1, Pik3r2, Pik3cb, Pik3cd, Pik3r3) -> PIP3 [neuron]
151. PIP3 [neuron] -> (Akt1, Akt2, Akt3)
152. Mtor [neuron] -| ULK complex (Ulk2:Ulk1 {P at Ser638, P at Ser758}:Atg13:Atg101:Rb1cc1 complex)
153. ULK complex (Ulk2:Ulk1 {P at Ser638, P at Ser758}:Atg13:Atg101:Rb1cc1 complex) -> PI3K complex (Atg14:Becn1 {P at Ser30}:Becn2:Pik3r4:Nrbf2:Pik3c3 {P at Ser249} complex)
154. PI3K complex (Atg14:Becn1 {P at Ser30}:Becn2:Pik3r4:Nrbf2:Pik3c3 {P at Ser249} complex) -> PI3P [neuron]
155. PI3P [neuron] -> (Wipi1, Wipi2)
156. Defective insulin signaling [neuron] -> Synaptic dysfunction [neuron] (dashed line)
157. Synaptic dysfunction [neuron] -> Impaired memory [neuron] (dashed line)
158. Ins1 binds Insr
159. Insr -> (Irs2, Irs1 {P at Tyr1179, P at Tyr896, P at Tyr989}, Irs4)

Also drawn, without a connecting line: Based on Table 1 from Burgos et al, PLoS ONE 2014 May.; miRNA differentially expressed in AD (measured in cerebrospinal fluid); miRNA differentially expressed in AD (measured in blood serum) (Mir199b, Mir381, Mir181b-1, Mir124a-2, MIR181D, Mir124a-1, MIR760, MIR184, MIR136, Mir181a-1, Mir598, MIR181A2, Mir127, Mir34b, Mir101a, MIR95, Mir488, Mir138-2, MIR769, Mir218-1, Mir181b-2, MIR138-1, Mir218-2, MIR495, Mir708, Mir874, Mir873b, Mir129-1, Mir129b, Mir139, MIR3200, Mir431, Mir9-1, Mir9-2, Mir9-3, Mir326, Mir377, Mir433, Mir323, Mir134, MIR329-1, MIR329-2, Mir10a, MIR33B, Mir410, Mir219a-2, MIR22, Mir125b-1, MIR1307, Mir34c, MIR887, MIR182, Mir135a-1, Mir135a-2, Mir30c-2, Mir125a, Mir671, Mir21a, MIR1285-2, Mir375, MIR3176, Mir124a-3, Mir132); (CSNK2B, Csnk2a1, Csnk2a2); (Csnk1a1, CSNK1A1L); Cx II [mitochondria]; Cx III [mitochondria]; Cx V [mitochondria]; Axin1 [neuron]; Apc [neuron]; CSNK1A1L [neuron]; Axin2 [neuron]; Apc2 [neuron]; Csnk1a1 [neuron]

Gene products (310): Irs2, Atg14, App, Ager, Tnfrsf1a, Atf6, Nae1, Snca, Mapt, Rtn3, Mir101a, Apbb1, Gapdh, Adam10, Bace1, Psenen, Psen1, Ncstn, Aph1a, Ide, Mme, Lpl, Apoe, Lrp1, Fas, Fadd, Casp8, Hsd17b10, Bid, Cycs, Calm1, Bad, Calm2, Calm3, Calml3, Calm5, Ppp3ca, Ppp3cb, Ppp3cc, Ppp3r1, Ppp3r2, Adam17, Psen2, Apaf1, Casp9, Casp3, Grin1, Cacna1c, Grin2a, Grin2b, Grin2c, Grin2d, Cacna1d, Cacna1f, Cacna1s, Gnaq, Plcb1, Plcb2, Plcb3, Plcb4, Tnf, Il1b, Mapk1, Mapk3, Casp12, Ryr3, Atp2a2, Atp2a1, Atp2a3, Eif2ak3, Ern1, Itpr1, Itpr2, Itpr3, Capn1, Capn2, Cdk5r1, Nos1, Cdk5, Casp7, Mir199b, Mir381, Mir181b-1, Mir124a-2, Mir181d, Mir124a-1, Mir760, Mir184, Mir136, Mir181a-1, Mir598, Mir127, Mir34b, Mir488, Mir138-2, Mir218-1, Mir181b-2, Mir138-1, Mir218-2, Mir495, Mir708, Mir874, Mir873b, Mir129-1, Mir129b, Mir139, Mir431, Mir9-1, Mir9-2, Mir9-3, Mir326, Mir377, Mir433, Mir323, Mir134, Mir10a, Mir410, Mir219a-2, Mir22, Mir125b-1, Mir34c, Mir182, Mir135a-1, Mir135a-2, Mir30c-2, Mir125a, Mir671, Mir21a, Mir375, Mir124a-3, Mir29a, Mir29b-1, Mir29c, Mir132, Rtn4, Ins1, Insr, Irs1, Irs4, Ppid, Mcu, Akt1, Akt2, Akt3, Pik3ca, Pik3r1, Pik3r2, Pik3cb, Pik3cd, Pik3r3, Eif2ak2, Mapk8, Mapk9, Mapk10, Gpr83, Chuk, Ikbkb, Chrna7, Cybb, Nox1, Nox4, Nfkb1, Rela, Nras, Kras, Hras, Raf1, Araf, Braf, Nos2, Il1a, Ptgs2, Il6, Csf1, Dkk1, Dkk2, Dkk4, Mtor, Ulk2, Ulk1, Atg13, Atg101, Rb1cc1, Becn1, Becn2, Pik3r4, Nrbf2, Pik3c3, Ambra1, Atg2a, Atg2b, Wipi1, Wipi2, Gsk3b, Klc3, Kif5a, Kif5b, Kif5c, Klc1, Klc2, Klc4, Tuba1b, Tuba3b, Tuba8, Tuba4a, Tuba1a, Tubal3, Tuba1c, Tubb3, Tubb4a, Tubb4b, Tubb5, Tubb2b, Tubb2a, Tubb1, Tubb6, Wnt3a, Wnt7a, Wnt11, Wnt1, Wnt5b, Wnt2, Wnt2b, Wnt6, Wnt5a, Wnt16, Wnt4, Wnt3, Wnt10b, Wnt7b, Wnt10a, Fzd3, Fzd8, Lrp5, Fzd10, Fzd7, Sfrp4, Fzd1, Lrp6, Fzd6, Fzd5, Fzd9, Fzd2, Dvl3, Peg12, Csnk1e, Dvl2, Dvl1, Frat2, Csnk2b, Csnk2a1, Csnk2a2, Apc, Csnk1a1, Axin1, Axin2, Apc2, Ctnnb1, Eif2s1, Atf4, Ddit3, Traf2, Map3k5, Map2k7, Xbp1, Psma2, Psmb1, Psma5, Psmb4, Psmb2, Psma3, Psma7, Psma1, Psmb6, Psma6, Psmb5, Psma4, Psmb7, Psmb3, Psma8, Psmd8, Sem1, Psmd1, Psmc6, Psmc5, Psmc4, Psmc3, Psmc2, Psmc1, Psmd7, Psmd6, Adrm1b, Psmd4, Psmd3, Psmd2, Psmd14, Psmd13, Psmd12, Psmd9, Ppif, Slc25a4, Slc25a5, Vdac1, Vdac2, Vdac3, Slc25a31, Calml4, Aph1b, Map2k1, Map2k2

Small molecules: NO, Fe²⁺, Hydrogen peroxide, AGEs, beta-amyloid protein 40, superoxide, IP3, PI3P, Cu⁺, Ca²⁺, ONOO-, beta-amyloid protein 42, PIP3

Linked pathways: Induction of apoptosis; Apoptosis; Modulation of gene expression; Oxidative phosphorylation; Calcium signaling pathway; Protein oxidation; Wnt signaling pathway; APP processing; DNA damage; Inflammation; Lipid peroxidation
Diagram labels: Legend; Gene mutated in Alzheimer's; Nonamyloidogenic APP processing; Mitochondiral dysfunction; Amyloidogenic APP processing; Calcium overload; Decreased AB clearance; Fragmentation; Neuron; Axonal transport defects; Impairement of autophagy; Impaired neuronal insulin signaling
Notes on components:
- Atg14: SOS1; son of sevenless homolog 1 (Drosophila)
- Nras: SOS1; son of sevenless homolog 1 (Drosophila)
- Kras: SOS1; son of sevenless homolog 1 (Drosophila)
- Hras: SOS1; son of sevenless homolog 1 (Drosophila)
- Raf1: SOS1; son of sevenless homolog 1 (Drosophila)
- Araf: SOS1; son of sevenless homolog 1 (Drosophila)
- Braf: SOS1; son of sevenless homolog 1 (Drosophila)
- Dkk1: SOS1; son of sevenless homolog 1 (Drosophila)
- Dkk2: SOS1; son of sevenless homolog 1 (Drosophila)
- Dkk4: SOS1; son of sevenless homolog 1 (Drosophila)
- Mtor: SOS1; son of sevenless homolog 1 (Drosophila)
- Ulk2: SOS1; son of sevenless homolog 1 (Drosophila)
- Ulk1 {P at Ser638, P at Ser758}: SOS1; son of sevenless homolog 1 (Drosophila)
- Atg13: SOS1; son of sevenless homolog 1 (Drosophila)
- Atg101: SOS1; son of sevenless homolog 1 (Drosophila)
- Rb1cc1: SOS1; son of sevenless homolog 1 (Drosophila)
- Becn1 {P at Ser30}: SOS1; son of sevenless homolog 1 (Drosophila)
- Becn2: SOS1; son of sevenless homolog 1 (Drosophila)
- Pik3r4: SOS1; son of sevenless homolog 1 (Drosophila)
- Nrbf2: SOS1; son of sevenless homolog 1 (Drosophila)
- Pik3c3 {P at Ser249}: SOS1; son of sevenless homolog 1 (Drosophila)
- Ambra1: SOS1; son of sevenless homolog 1 (Drosophila)
- Atg2a: SOS1; son of sevenless homolog 1 (Drosophila)
- Atg2b: SOS1; son of sevenless homolog 1 (Drosophila)
- Wipi1: SOS1; son of sevenless homolog 1 (Drosophila)
- Wipi2: SOS1; son of sevenless homolog 1 (Drosophila)
- Psen1: SOS1; son of sevenless homolog 1 (Drosophila)
- Gsk3b: SOS1; son of sevenless homolog 1 (Drosophila)
- Klc3: SOS1; son of sevenless homolog 1 (Drosophila)
- Kif5a: SOS1; son of sevenless homolog 1 (Drosophila)
- Kif5b: SOS1; son of sevenless homolog 1 (Drosophila)
- Kif5c: SOS1; son of sevenless homolog 1 (Drosophila)
- Klc1: SOS1; son of sevenless homolog 1 (Drosophila)
- Klc2 {P at Ser608}: SOS1; son of sevenless homolog 1 (Drosophila)
- Klc4: SOS1; son of sevenless homolog 1 (Drosophila)
- Tuba1b: SOS1; son of sevenless homolog 1 (Drosophila)
- TUBA3E: SOS1; son of sevenless homolog 1 (Drosophila)
- Tuba3b: SOS1; son of sevenless homolog 1 (Drosophila)
- Tuba8: SOS1; son of sevenless homolog 1 (Drosophila)
- Tuba4a: SOS1; son of sevenless homolog 1 (Drosophila)
- Tuba1a: SOS1; son of sevenless homolog 1 (Drosophila)
- Tubal3: SOS1; son of sevenless homolog 1 (Drosophila)
- Tuba1c: SOS1; son of sevenless homolog 1 (Drosophila)
- Tubb3: SOS1; son of sevenless homolog 1 (Drosophila)
- Tubb4a: SOS1; son of sevenless homolog 1 (Drosophila)
- Tubb4b: SOS1; son of sevenless homolog 1 (Drosophila)
- Tubb5: SOS1; son of sevenless homolog 1 (Drosophila)
- TUBB8: SOS1; son of sevenless homolog 1 (Drosophila)
- Tubb2b: SOS1; son of sevenless homolog 1 (Drosophila)
- Tubb2a: SOS1; son of sevenless homolog 1 (Drosophila)
- Tubb1: SOS1; son of sevenless homolog 1 (Drosophila)
- Tubb6: SOS1; son of sevenless homolog 1 (Drosophila)
- Gsk3b: MOUSE:KG38 MOUSE
Literature for components:
- Ager: PMID 27313835
- Dkk1: PMID 31191253
References:
- Wu H et al. (2013) Regulation of microtubule-associated protein tau (MAPT) by miR-34c-5p determines the chemosensitivity of gastric cancer to paclitaxel. Cancer Chemother Pharmacol. PMID 23423488
- Takuma K et al. (2005) Mitochondrial dysfunction, endoplasmic reticulum stress, and apoptosis in Alzheimer's disease. J Pharmacol Sci. PMID 15750290
- Hébert SS et al. (2008) Loss of microRNA cluster miR-29a/b-1 in sporadic Alzheimer's disease correlates with increased BACE1/beta-secretase expression. Proc Natl Acad Sci U S A. PMID 18434550
- Mattson MP (2004) Pathways towards and away from Alzheimer's disease. Nature. PMID 15295589
- Grimson A et al. (2007) MicroRNA targeting specificity in mammals: determinants beyond seed pairing. Mol Cell. PMID 17612493
- Yang Z et al. (2011) MicroRNA hsa-miR-138 inhibits adipogenic differentiation of human adipose tissue-derived mesenchymal stem cells through adenovirus EID-1. Stem Cells Dev. PMID 20486779
- Piras S et al. (2016) RAGE Expression and ROS Generation in Neurons: Differentiation versus Damage. Oxid Med Cell Longev. PMID 27313835
- Lane-Donovan C et al. (2017) ApoE, ApoE Receptors, and the Synapse in Alzheimer's Disease. Trends Endocrinol Metab. PMID 28057414
- Burgos K et al. (2014) Profiles of extracellular miRNA in cerebrospinal fluid and serum from patients with Alzheimer's and Parkinson's diseases correlate with disease status and features of pathology. PLoS One. PMID 24797360
- Parihar MS et al. (2004) Alzheimer's disease pathogenesis and therapeutic interventions. J Clin Neurosci. PMID 15177383
- Hölscher C (1998) Possible causes of Alzheimer's disease: amyloid fragments, free radicals, and calcium homeostasis. Neurobiol Dis. PMID 9848086
- Sushma et al. (2019) Role of GPCR signaling and calcium dysregulation in Alzheimer's disease. Mol Cell Neurosci. PMID 31655116
- Katayama T et al. (2004) Induction of neuronal death by ER stress in Alzheimer's disease. J Chem Neuroanat. PMID 15363492
- Vargas LM et al. (2018) Amyloid-β oligomers synaptotoxicity: The emerging role of EphA4/c-Abl signaling in Alzheimer's disease. Biochim Biophys Acta Mol Basis Dis. PMID 29378302
- Small DH et al. (2001) Alzheimer's disease and Abeta toxicity: from top to bottom. Nat Rev Neurosci. PMID 11484003
- Papagiannakopoulos T et al. (2008) MicroRNA-21 targets a network of key tumor-suppressive pathways in glioblastoma cells. Cancer Res. PMID 18829576
- Palomer E et al. (2019) Wnt Signaling Deregulation in the Aging and Alzheimer's Brain. Front Cell Neurosci. PMID 31191253
- Avila J (2006) Tau phosphorylation and aggregation in Alzheimer's disease pathology. FEBS Lett. PMID 16529745
- Strickland MR et al. (2019) Dr. Jekyll and Mr. Hyde: ApoE explains opposing effects of neuronal LRP1. J Clin Invest. PMID 30741722
- Wasser CR et al. (2017) Reelin: Neurodevelopmental Architect and Homeostatic Regulator of Excitatory Synapses. J Biol Chem. PMID 27994051
- Reese LC et al. (2008) Selective induction of calcineurin activity and signaling by oligomeric amyloid beta. Aging Cell. PMID 18782350
- Tian S et al. (2010) MicroRNA-1285 inhibits the expression of p53 by directly targeting its 3' untranslated region. Biochem Biophys Res Commun. PMID 20417621
- Cowburn RF et al. (2007) Presenilin-mediated signal transduction. Physiol Behav. PMID 17568632
- Bezprozvanny I et al. (2008) Neuronal calcium mishandling and the pathogenesis of Alzheimer's disease. Trends Neurosci. PMID 18675468
- Vallée A et al. (2016) Alzheimer Disease: Crosstalk between the Canonical Wnt/Beta-Catenin Pathway and PPARs Alpha and Gamma. Front Neurosci. PMID 27807401
- Dickson DW (2004) Apoptotic mechanisms in Alzheimer neurofibrillary degeneration: cause or effect? J Clin Invest. PMID 15232608
- Popugaeva E et al. (2018) Dysregulation of Intracellular Calcium Signaling in Alzheimer's Disease. Antioxid Redox Signal. PMID 29890840
- Bojarski L et al. (2008) Calcium dysregulation in Alzheimer's disease. Neurochem Int. PMID 18035450
- Chan XH et al. (2012) Targeting glioma stem cells by functional inhibition of a prosurvival oncomiR-138 in malignant gliomas. Cell Rep. PMID 22921398
- Lee MS et al. (2000) Neurotoxicity induces cleavage of p35 to p25 by calpain. Nature. PMID 10830966
- Zhou X et al. (2010) Downregulation of miR-21 inhibits EGFR pathway and suppresses the growth of human glioblastoma cells independent of PTEN status. Lab Invest. PMID 20048743
- Gandy S (2005) The role of cerebral amyloid beta accumulation in common forms of Alzheimer disease. J Clin Invest. PMID 15864339
- Abdelmohsen K et al. (2010) miR-375 inhibits differentiation of neurites by lowering HuD levels. Mol Cell Biol. PMID 20584986
- Terao M et al. (2011) Induction of miR-21 by retinoic acid in estrogen receptor-positive breast carcinoma cells: biological correlates and molecular targets. J Biol Chem. PMID 21131358
- Delay C et al. (2012) MicroRNAs in Alzheimer's disease. Neurobiol Dis. PMID 22285895
- Shen Y et al. (2006) Distinct destructive signal pathways of neuronal death in Alzheimer's disease. Trends Mol Med. PMID 17055782
- Ivins KJ et al. (1999) Neuronal apoptosis induced by beta-amyloid is mediated by caspase-8. Neurobiol Dis. PMID 10527810
- Hauptmann S et al. (2006) Mitochondrial dysfunction in sporadic and genetic Alzheimer's disease. Exp Gerontol. PMID 16677790